Omega-6 fatty acid metabolism in Rattus norvegicus
Subsystem of Rat-GEM, a genome-scale metabolic model of Rattus norvegicus, version 2.1.0. It holds 59 reactions and 39 genes.

- H+ + linoleoyl-CoA + NADPH + O2 -> gamma-linolenoyl-CoA + 2 H2O + NADP+ in the cytosol. linoleoyl-CoA,ferrocytochrome b5:oxygen oxidoreductase (6,7 cis-dehydrogenating) (EC 1.14.19.3), encoded by Fads2 or Fads1 or Fads3.
- gamma-linolenoyl-CoA + H+ + malonyl-CoA -> 3-oxo-dihomo-gamma-linolenoyl-CoA + CO2 + CoA in the cytosol. very-long-chain 3-oxoacyl-CoA synthase (gamma-linolenoyl-CoA) (EC 2.3.1.199), encoded by Elovl5 or Elovl1 or Elovl4 or Elovl3 or Elovl7 or Elovl6 or Elovl2. PMID 10970790.
- 3-oxo-dihomo-gamma-linolenoyl-CoA + H+ + NADPH -> 3(S)-hydroxy-dihomo-gamma-linolenoyl-CoA + NADP+ in the cytosol. 3-oxo-dihomo-gamma-linolenoyl-CoA reduction, no gene assigned.
- 3(S)-hydroxy-dihomo-gamma-linolenoyl-CoA -> H2O + trans-2-cis,cis,cis-8,11,14-eicosatetraenoyl-CoA in the cytosol. 3(S)-hydroxy-dihomo-gamma... to trans-2-cis,cis,cis-8,11,14... conversion, no gene assigned.
- H+ + NADPH + trans-2-cis,cis,cis-8,11,14-eicosatetraenoyl-CoA -> dihomo-gamma-linolenoyl-CoA + NADP+ in the cytosol. very-long-chain enoyl-CoA reductase (EC 1.3.1.93), encoded by Tecr or Tecrl. PMID 10970790.
- dihomo-gamma-linolenoyl-CoA + H+ + NADPH + O2 -> arachidonoyl-CoA + 2 H2O + NADP+ in the cytosol. fatty acid desaturase (dihomo-gamma-linolenoyl-CoA) (EC 1.14.19.-), encoded by Fads2 or Fads1 or Fads3.
- arachidonoyl-CoA + H+ + malonyl-CoA -> 3-oxo-docosa-7,10,13,16-all-cis-tetraenoyl-CoA + CO2 + CoA in the cytosol. very-long-chain 3-oxoacyl-CoA synthase (arachidonyl-CoA) (EC 2.3.1.199), encoded by Elovl5 or Elovl1 or Elovl4 or Elovl3 or Elovl7 or Elovl6 or Elovl2. PMID 10970790.
- 3-oxo-docosa-7,10,13,16-all-cis-tetraenoyl-CoA + H+ + NADPH -> 3(S)-hydroxy-docosa-7,10,13,16-all-cis-tetraenoyl-CoA + NADP+ in the cytosol. hydroxysteroid 17-beta dehydrogenase (EC 1.1.1.330), encoded by Hsd17b12. PMID 10970790.
- 3(S)-hydroxy-docosa-7,10,13,16-all-cis-tetraenoyl-CoA -> (2E,7Z,10Z,13Z,16Z)-docosapentaenoyl-CoA + H2O in the cytosol. very-long-chain (3R)-3-hydroxyacyl-CoA dehydratase (EC 4.2.1.134), encoded by Hacd3 or Higd2al1 or Hacd1 or Hacd4 or Hacd2. PMID 10970790.
- (2E,7Z,10Z,13Z,16Z)-docosapentaenoyl-CoA + H+ + NADPH -> (7Z,10Z,13Z,16Z)-docosatetraenoyl-CoA + NADP+ in the cytosol. (2E,7Z,10Z,13Z,16Z)-docosapentaenoyl-CoA reduction, no gene assigned.
- (7Z,10Z,13Z,16Z)-docosatetraenoyl-CoA + H+ + NADPH + O2 -> (4Z,7Z,10Z,13Z,16Z)-docosapentaenoyl-CoA + 2 H2O + NADP+ in the cytosol. (7Z,10Z,13Z,16Z)-docosatetraenoyl-CoA hydroxylation, no gene assigned.
- (7Z,10Z,13Z,16Z)-docosatetraenoyl-CoA + H+ + malonyl-CoA -> 3-oxo-tetracosa-9,12,15,18-all-cis-tetraenoyl-CoA + CO2 + CoA in the cytosol. very-long-chain 3-oxoacyl-CoA synthase ((7Z,10Z,13Z,16Z)-docosatetraenoyl-CoA) (EC 2.3.1.199), encoded by Elovl5 or Elovl1 or Elovl4 or Elovl3 or Elovl7 or Elovl6 or Elovl2.
- 3-oxo-tetracosa-9,12,15,18-all-cis-tetraenoyl-CoA + H+ + NADPH -> 3(S)-hydroxy-tetracosa-12,15,18,21-all-cis-tetraenoyl-CoA + NADP+ in the cytosol. hydroxysteroid 17-beta dehydrogenase (EC 1.1.1.330), encoded by Hsd17b12. PMID 10970790.
- 3(S)-hydroxy-tetracosa-12,15,18,21-all-cis-tetraenoyl-CoA -> 2-trans-9,12,15,18-all-cis-tetracosapentaenoyl-CoA + H2O in the cytosol. very-long-chain (3R)-3-hydroxyacyl-CoA dehydratase (EC 4.2.1.134), encoded by Hacd3 or Higd2al1 or Hacd1 or Hacd4 or Hacd2. PMID 10970790.
- 2-trans-9,12,15,18-all-cis-tetracosapentaenoyl-CoA + H+ + NADPH -> (9Z,12Z,15Z,18Z)-tetracosatetraenoyl-CoA + NADP+ in the cytosol. very-long-chain enoyl-CoA reductase (EC 1.3.1.93), encoded by Tecr or Tecrl. PMID 10970790.
- (9Z,12Z,15Z,18Z)-tetracosatetraenoyl-CoA + H+ + NADPH + O2 -> (6Z,9Z,12Z,15Z,18Z)-tetracosapentaenoyl-CoA + 2 H2O + NADP+ in the cytosol. (9Z,12Z,15Z,18Z)-tetracosatetraenoyl-CoA hydroxylation, no gene assigned.
- dihomo-gamma-linolenoyl-CoA + H+ + malonyl-CoA -> 3-oxo-docosa-cis,cis,cis-10,13,16-trienoyl-CoA + CO2 + CoA in the cytosol. very-long-chain 3-oxoacyl-CoA synthase (dihomo-gamma-linolenoyl-CoA) (EC 2.3.1.199), encoded by Elovl5 or Elovl1 or Elovl4 or Elovl3 or Elovl7 or Elovl6 or Elovl2. PMID 10970790.
- 3-oxo-docosa-cis,cis,cis-10,13,16-trienoyl-CoA + H+ + NADPH -> 3(S)-hydroxy-10,13,16-all-cis-docosatrienoyl-CoA + NADP+ in the cytosol. hydroxysteroid 17-beta dehydrogenase (EC 1.1.1.330), encoded by Hsd17b12. PMID 10970790.
- 3(S)-hydroxy-10,13,16-all-cis-docosatrienoyl-CoA -> H2O + trans,cis,cis,cis-2,10,13,16-docosatetraenoyl-CoA in the cytosol. very-long-chain (3R)-3-hydroxyacyl-CoA dehydratase (EC 4.2.1.134), encoded by Hacd3 or Higd2al1 or Hacd1 or Hacd4 or Hacd2. PMID 10970790.
- H+ + NADPH + trans,cis,cis,cis-2,10,13,16-docosatetraenoyl-CoA -> 10,13,16-docosatrienoyl-CoA + NADP+ in the cytosol. very-long-chain enoyl-CoA reductase (EC 1.3.1.93), encoded by Tecr or Tecrl. PMID 10970790.
- (6Z,9Z,12Z,15Z,18Z)-tetracosapentaenoyl-CoA + FAD -> FADH2 + trans-2-all-cis-6,9,12,15,18-tetracosahexaenoyl-CoA in the peroxisome. acyl-CoA oxidase ((6Z,9Z,12Z,15Z,18Z)-tetracosapentaenoyl-CoA) (EC 1.3.3.6), encoded by Acox3 or Acox1. PMID 11734209.
- H2O + trans-2-all-cis-6,9,12,15,18-tetracosahexaenoyl-CoA -> 3(S)-hydroxy-tetracosa-6,9,12,15,18-all-cis-pentaenoyl-CoA in the peroxisome. enoyl-CoA hydratase (trans-2-all-cis-6,9,12,15,18-tetracosahexaenoyl-CoA) (EC 4.2.1.17), encoded by Hadha and Ehhadh and Eci1 and Eci2. PMID 11734209.
- 3(S)-hydroxy-tetracosa-6,9,12,15,18-all-cis-pentaenoyl-CoA + NAD+ -> 3-oxo-all-cis-6,9,12,15,18-tetracosapentaenoyl-CoA + H+ + NADH in the peroxisome. 3-hydroxyacyl-CoA dehydrogenase (3(S)-hydroxy-tetracosa...) (EC 1.1.1.35, 1.1.1.211), encoded by (Acaa1a or Acaa1b) and Ehhadh and Hsd17b4. PMID 11734209.
- 3-oxo-all-cis-6,9,12,15,18-tetracosapentaenoyl-CoA + CoA -> (4Z,7Z,10Z,13Z,16Z)-docosapentaenoyl-CoA + acetyl-CoA in the peroxisome. (4Z,7Z,10Z,13Z,16Z)-docosapentaenoyl-CoA:acetyl-CoA C-acyltransferase (EC 2.3.1.16), encoded by (Acaa1a or Acaa1b) and Myo5b. PMID 11734209.
- (4Z,7Z,10Z)-hexadecatrienoyl-CoA + acetyl-CoA <-> 3-oxo-(6Z,9Z,12Z)-octadecatrienoyl-CoA + CoA in the peroxisome. acetyl-CoA C-acyltransferase ((4Z,7Z,10Z)-hexadecatrienoyl-CoA) (EC 2.3.1.16), encoded by (Acaa1a or Acaa1b) and Myo5b. PMID 10407780, 7775433.
- 3(S)-hydroxy-(6Z,9Z,12Z)-octadecatrienoyl-CoA + NAD+ <-> 3-oxo-(6Z,9Z,12Z)-octadecatrienoyl-CoA + H+ + NADH in the peroxisome. 3-hydroxyacyl-CoA dehydrogenase (3(S)-hydroxy-(6Z,9Z,12Z)-octadecatrienoyl-CoA) (EC 1.1.1.35, 1.1.1.211), encoded by (Acaa1a or Acaa1b) and Ehhadh and Hsd17b4. PMID 10407780, 7775433.
- H+ + linoleoyl-CoA + malonyl-CoA -> 3-oxoeicosa-cis,cis-11,14-dienoyl-CoA + CO2 + CoA in the cytosol. very-long-chain 3-oxoacyl-CoA synthase (linoleoyl-CoA) (EC 2.3.1.199), encoded by Elovl5 or Elovl1 or Elovl4 or Elovl3 or Elovl7 or Elovl6 or Elovl2. PMID 10970790.
- 3-oxoeicosa-cis,cis-11,14-dienoyl-CoA + H+ + NADPH -> (3S)-hydroxy-eicosa-cis,cis-11,14-dienoyl-CoA + NADP+ in the cytosol. hydroxysteroid 17-beta dehydrogenase (3-oxoeicosa-cis,cis-11,14-dienoyl-CoA) (EC 1.1.1.330), encoded by Hsd17b12. PMID 10970790.
- (3S)-hydroxy-eicosa-cis,cis-11,14-dienoyl-CoA -> H2O + trans,cis,cis-2,11,14-eicosatrienoyl-CoA in the cytosol. very-long-chain (3R)-3-hydroxyacyl-CoA dehydratase (EC 4.2.1.134), encoded by Hacd3 or Higd2al1 or Hacd1 or Hacd4 or Hacd2. PMID 10970790.
- H+ + NADPH + trans,cis,cis-2,11,14-eicosatrienoyl-CoA -> (11Z,14Z)-eicosadienoyl-CoA + NADP+ in the cytosol. very-long-chain enoyl-CoA reductase (trans,cis,cis-2,11,14-eicosatrienoyl-CoA) (EC 1.3.1.93), encoded by Tecr or Tecrl. PMID 10970790.
- (11Z,14Z)-eicosadienoyl-CoA + H+ + malonyl-CoA -> 3-oxodocasa-cis,cis-13,16-dienoyl-CoA + CO2 + CoA in the cytosol. very-long-chain 3-oxoacyl-CoA synthase ((11Z,14Z)-eicosadienoyl-CoA) (EC 2.3.1.199), encoded by Elovl5 or Elovl1 or Elovl4 or Elovl3 or Elovl7 or Elovl6 or Elovl2. PMID 10970790.
- 3-oxodocasa-cis,cis-13,16-dienoyl-CoA + H+ + NADPH -> (3S)-hydroxy-docasa-cis,cis-13,16-dienoyl-CoA + NADP+ in the cytosol. hydroxysteroid 17-beta dehydrogenase (3-oxodocasa-cis,cis-13,16-dienoyl-CoA) (EC 1.1.1.330), encoded by Hsd17b12. PMID 10970790.
- (3S)-hydroxy-docasa-cis,cis-13,16-dienoyl-CoA -> H2O + trans,cis,cis-2,13,16-docasatrienoyl-CoA in the cytosol. very-long-chain (3R)-3-hydroxyacyl-CoA dehydratase (EC 4.2.1.134), encoded by Hacd3 or Higd2al1 or Hacd1 or Hacd4 or Hacd2. PMID 10970790.
- H+ + NADPH + trans,cis,cis-2,13,16-docasatrienoyl-CoA -> (13Z,16Z)-docosadienoyl-CoA + NADP+ in the cytosol. very-long-chain enoyl-CoA reductase (trans,cis,cis-2,13,16-docasatrienoyl-CoA) (EC 1.3.1.93), encoded by Tecr or Tecrl. PMID 10970790.
- arachidonoyl-CoA + FAD -> 2-trans-cis,cis,cis,cis-4,8,11,14-eicosapentaenoyl-CoA + FADH2 in the mitochondria. medium-chain acyl-CoA dehydrogenase (arachidonyl-CoA) (EC 1.3.8.7, 1.3.8.8, 1.3.8.9, 1.3.99.-), encoded by Acadvl or Acadl or Acadm or Acad9. PMID 10407780, 7775433.
- 2-trans-cis,cis,cis,cis-4,8,11,14-eicosapentaenoyl-CoA -> trans-3-cis-5,8,11,14-eicosapentaenoyl-CoA in the mitochondria. enoyl-CoA delta isomerase (EC 5.3.3.8), encoded by Eci1 or Eci2. PMID 7775433, 10407780.
- 2-trans-cis,cis,cis,cis-4,8,11,14-eicosapentaenoyl-CoA + H+ + NADPH -> NADP+ + trans-3-cis-8,11,14-eicosatetraenoyl-CoA in the mitochondria. 2,4-dienoyl-CoA reductase (EC 1.3.1.34), encoded by Decr1. PMID 10407780, 7775433.
- trans-3-cis-8,11,14-eicosatetraenoyl-CoA -> trans-2-cis,cis,cis-8,11,14-eicosatetraenoyl-CoA in the mitochondria. Delta(3)-Delta(2)-enoyl-CoA isomerase (trans-3-cis-8,11,14-eicosatetraenoyl-CoA) (EC 5.3.3.8, 5.3.3.-), encoded by Ech1 or Eci1 or Eci2. PMID 10407780, 7775433.
- H2O + trans-2-cis,cis,cis-8,11,14-eicosatetraenoyl-CoA -> 3(S)-hydroxy-dihomo-gamma-linolenoyl-CoA in the mitochondria. hydroxyacyl-CoA dehydrogenase trifunctional multienzyme complex (EC 4.2.1.17), encoded by Hadha. PMID 7775433, 10407780, 10970790.
- 3(S)-hydroxy-dihomo-gamma-linolenoyl-CoA + NAD+ -> 3-oxo-dihomo-gamma-linolenoyl-CoA + H+ + NADH in the mitochondria. 3-hydroxyacyl-CoA dehydrogenase (3(S)-hydroxy-dihomo-gamma-linolenoyl-CoA) (EC 1.1.1.35, 1.1.1.211), encoded by Hsd17b10 and Hadha and Hadh. PMID 7775433, 10407780, 10970790.
- dihomo-gamma-linolenoyl-CoA + FAD -> FADH2 + trans-2-cis,cis,cis-8,11,14-eicosatetraenoyl-CoA in the mitochondria. medium-chain acyl-CoA dehydrogenase (dihomo-gamma-linolenoyl-CoA) (EC 1.3.8.7, 1.3.8.8, 1.3.8.9, 1.3.99.-), encoded by Acadvl or Acadl or Acadm or Acad9.
- FAD + gamma-linolenoyl-CoA -> (2E,6Z,9Z,12Z)-octadecatetraenoyl-CoA + FADH2 in the mitochondria. medium-chain acyl-CoA dehydrogenase (gamma-linolenoyl-CoA) (EC 1.3.8.7, 1.3.8.8, 1.3.8.9, 1.3.99.-), encoded by Acadvl or Acadl or Acadm or Acad9. PMID 10407780, 7775433.
- (2E,6Z,9Z,12Z)-octadecatetraenoyl-CoA + H2O -> 3(S)-hydroxy-(6Z,9Z,12Z)-octadecatrienoyl-CoA in the mitochondria. hydroxyacyl-CoA dehydrogenase trifunctional multienzyme complex (EC 4.2.1.17), encoded by Hadha. PMID 10407780, 7775433.
- 3(S)-hydroxy-(6Z,9Z,12Z)-octadecatrienoyl-CoA + NAD+ <-> 3-oxo-(6Z,9Z,12Z)-octadecatrienoyl-CoA + H+ + NADH in the mitochondria. 3-hydroxyacyl-CoA dehydrogenase (3(S)-hydroxy-(6Z,9Z,12Z)-octadecatrienoyl-CoA) (EC 1.1.1.35, 1.1.1.211), encoded by Hsd17b10 and Hadha and Hadh. PMID 10407780, 7775433.
- (4Z,7Z,10Z)-hexadecatrienoyl-CoA + acetyl-CoA <-> 3-oxo-(6Z,9Z,12Z)-octadecatrienoyl-CoA + CoA in the mitochondria. acetyl-CoA C-acyltransferase ((4Z,7Z,10Z)-hexadecatrienoyl-CoA) (EC 2.3.1.16, 1.1.1.211), encoded by Hadha and Hadhb and Acaa2. PMID 10407780, 7775433.
- (4Z,7Z,10Z)-hexadecatrienoyl-CoA + O2 -> (2E,4Z,7Z,10Z)-hexadecatetraenoyl-CoA + H2O2 in the mitochondria. medium-chain acyl-CoA dehydrogenase ((4Z,7Z,10Z)-hexadecatrienoyl-CoA) (EC 1.3.8.7, 1.3.8.8, 1.3.8.9, 1.3.99.-), encoded by Acadvl or Acadl or Acadm or Acad9. PMID 10407780, 7775433.
- (2E,4Z,7Z,10Z)-hexadecatetraenoyl-CoA + H+ + NADPH <-> (3Z,7Z,10Z)-hexadecatrienoyl-CoA + NADP+ in the mitochondria. 2,4-dienoyl-CoA reductase ((2E,4Z,7Z,10Z)-hexadecatetraenoyl-CoA) (EC 1.3.1.34), encoded by Decr1. PMID 10407780, 7775433.
- (3Z,7Z,10Z)-hexadecatrienoyl-CoA -> trans,cis,cis-2,7,10-hexadecatrienoyl-CoA in the mitochondria. Delta(3)-Delta(2)-enoyl-CoA isomerase ((3Z,7Z,10Z)-hexadecatrienoyl-CoA) (EC 5.3.3.8), encoded by Eci1 or Eci2. PMID 10407780, 7775433.
- arachidonoyl-CoA + FAD -> 2-trans-cis,cis,cis,cis-4,8,11,14-eicosapentaenoyl-CoA + FADH2 in the peroxisome. acyl-CoA oxidase (arachidonyl-CoA) (EC 1.3.3.6), encoded by Acox3 or Acox1. PMID 10407780, 7775433.
- 2-trans-cis,cis,cis,cis-4,8,11,14-eicosapentaenoyl-CoA -> trans-3-cis-5,8,11,14-eicosapentaenoyl-CoA in the peroxisome. Delta(3)-Delta(2)-enoyl-CoA isomerase (EC 5.3.3.8), encoded by Hadha and Ehhadh and Eci1 and Eci2. PMID 7775433, 10407780.
- 2-trans-cis,cis,cis,cis-4,8,11,14-eicosapentaenoyl-CoA + H+ + NADPH -> NADP+ + trans-3-cis-8,11,14-eicosatetraenoyl-CoA in the peroxisome. 2,4-dienoyl-CoA reductase (EC 1.3.1.34), encoded by Decr2. PMID 10407780, 7775433.
- trans-3-cis-8,11,14-eicosatetraenoyl-CoA -> trans-2-cis,cis,cis-8,11,14-eicosatetraenoyl-CoA in the peroxisome. Delta(3)-Delta(2)-enoyl-CoA isomerase (trans-3-cis-8,11,14-eicosatetraenoyl-CoA) (EC 5.3.3.8), encoded by Hadha and Ehhadh and Eci1 and Eci2. PMID 10407780, 7775433.
- H2O + trans-2-cis,cis,cis-8,11,14-eicosatetraenoyl-CoA -> 3(S)-hydroxy-dihomo-gamma-linolenoyl-CoA in the peroxisome. enoyl-CoA hydratase (trans-2-cis,cis,cis-8,11,14-eicosatetraenoyl-CoA) (EC 4.2.1.17), encoded by Hadha and Ehhadh and Eci1 and Eci2. PMID 7775433, 10407780, 10970790.
- 3(S)-hydroxy-dihomo-gamma-linolenoyl-CoA + NAD+ -> 3-oxo-dihomo-gamma-linolenoyl-CoA + H+ + NADH in the peroxisome. 3-hydroxyacyl-CoA dehydrogenase (3(S)-hydroxy-dihomo-gamma-linolenoyl-CoA) (EC 1.1.1.35, 1.1.1.211), encoded by (Acaa1a or Acaa1b) and Ehhadh and Hsd17b4. PMID 7775433, 10407780, 10970790.
- FAD + gamma-linolenoyl-CoA -> (2E,6Z,9Z,12Z)-octadecatetraenoyl-CoA + FADH2 in the peroxisome. acyl-CoA oxidase (gamma-linolenoyl-CoA) (EC 1.3.3.6), encoded by Acox3 or Acox1. PMID 10407780, 7775433.
- (2E,6Z,9Z,12Z)-octadecatetraenoyl-CoA + H2O -> 3(S)-hydroxy-(6Z,9Z,12Z)-octadecatrienoyl-CoA in the peroxisome. enoyl-CoA hydratase ((2E,6Z,9Z,12Z)-octadecatetraenoyl-CoA) (EC 4.2.1.17), encoded by Hadha and Ehhadh and Eci1 and Eci2. PMID 10407780, 7775433.
- (4Z,7Z,10Z)-hexadecatrienoyl-CoA + FAD -> (2E,4Z,7Z,10Z)-hexadecatetraenoyl-CoA + FADH2 in the peroxisome. acyl-CoA oxidase ((4Z,7Z,10Z)-hexadecatrienoyl-CoA) (EC 1.3.3.6), encoded by Acox3 or Acox1. PMID 10407780, 7775433.
- (2E,4Z,7Z,10Z)-hexadecatetraenoyl-CoA + H+ + NADPH <-> (3Z,7Z,10Z)-hexadecatrienoyl-CoA + NADP+ in the peroxisome. 2,4-dienoyl-CoA reductase ((2E,4Z,7Z,10Z)-hexadecatetraenoyl-CoA) (EC 1.3.1.34), encoded by Decr2. PMID 10407780, 7775433.
- (3Z,7Z,10Z)-hexadecatrienoyl-CoA -> trans,cis,cis-2,7,10-hexadecatrienoyl-CoA in the peroxisome. Delta(3)-Delta(2)-enoyl-CoA isomerase ((3Z,7Z,10Z)-hexadecatrienoyl-CoA) (EC 5.3.3.8), encoded by Hadha and Ehhadh and Eci1 and Eci2. PMID 10407780, 7775433.

Genes: Fads2, Fads1, Fads3, Elovl5, Elovl1, Elovl4, Elovl3, Elovl7, Elovl6, Elovl2, Tecr, Tecrl, Hsd17b12, Hacd3, Higd2al1, Hacd1, Hacd4, Hacd2, Acox3, Acox1, Hadha, Ehhadh, Eci1, Eci2, Acaa1a, Acaa1b, Hsd17b4, Myo5b, Acadvl, Acadl, Acadm, Acad9, Decr1, Ech1, Hsd17b10, Hadh, Hadhb, Acaa2, Decr2